Organism: Lolium perenne
Source: MapMan bin assignment (PLAZA 5.0)

Genes assigned to this bin (2):
- V3.Lp_chr1_0G16530
- V3.Lp_chr4_0G16402

MapMan bin: RNA biosynthesis > RNA polymerase II-dependent transcription > transcription initiation > TATA box-binding protein (TBP) regulation > NC2 regulator heterodimer > component alpha
Identifier: 15.3.3.6.1.1
Parent bin: RNA biosynthesis > RNA polymerase II-dependent transcription > transcription initiation > TATA box-binding protein (TBP) regulation > NC2 regulator heterodimer
